Fatty acids biosynthesis in Sphingomonas taxi ATCC 55669

Genome GCF_000764535.1 (Alphaproteobacteria); 15 of 15 orthologous groups present.

- AccA, Acetyl-CoA carboxylase alpha subunit (COG0825; EC 6.4.1.2): MC45_RS02290 (WP_038658995.1, 315 aa)
  hydrogencarbonate + acetyl-CoA + ATP = malonyl-CoA + ADP + phosphate + H(+)
- AccB, Biotin carboxyl carrier protein (COG0511): MC45_RS05730 (WP_038660644.1, 166 aa)
- AccC, Biotin carboxylase (COG0439; EC 6.3.4.14): MC45_RS05735 (WP_038660647.1, 449 aa)
  N(6)-biotinyl-L-lysyl-[protein] + hydrogencarbonate + ATP = N(6)-carboxybiotinyl-L-lysyl-[protein] + ADP + phosphate + H(+)
- AccD, Acetyl-CoA carboxylase beta subunit (COG0777; EC 6.4.1.2): MC45_RS03635 (WP_038659632.1, 284 aa), MC45_RS04600 (WP_038660101.1, 300 aa)
  hydrogencarbonate + acetyl-CoA + ATP = malonyl-CoA + ADP + phosphate + H(+)
- FabD, Malonyl CoA-acyl carrier protein transacylase (COG0331; EC 2.3.1.39): MC45_RS04365 (WP_038659994.1, 319 aa), MC45_RS04620 (WP_038660113.1, 306 aa)
  holo-[ACP] + malonyl-CoA = malonyl-[ACP] + CoA
- FabH, 3-oxoacyl-[acyl-carrier-protein] synthase III (COG0332; EC 2.3.1.41;EC 2.3.1.180): MC45_RS17565 (WP_038665976.1, 322 aa)
  a fatty acyl-[ACP] + malonyl-[ACP] + H(+) = a 3-oxoacyl-[ACP] + holo-[ACP] + CO2; malonyl-[ACP] + acetyl-CoA + H(+) = 3-oxobutanoyl-[ACP] + CO2 + CoA
- FabG, 3-oxoacyl-[acyl-carrier-protein] reductase (COG1028; EC 1.1.1.100): MC45_RS00850 (WP_038658426.1, 234 aa), MC45_RS01055 (WP_038658504.1, 244 aa), MC45_RS01450 (WP_038658641.1, 267 aa), MC45_RS01525 (WP_038658670.1, 295 aa), MC45_RS01720 (WP_038658743.1, 261 aa), MC45_RS02805 (WP_038659236.1, 255 aa), MC45_RS03220 (WP_038659431.1, 326 aa), MC45_RS04355 (WP_038659990.1, 246 aa), MC45_RS05190 (WP_038660398.1, 266 aa), MC45_RS05300 (WP_038660454.1, 291 aa), MC45_RS06730 (WP_038661086.1, 261 aa), MC45_RS07210 (WP_038661297.1, 249 aa), MC45_RS07230 (WP_038661300.1, 253 aa), MC45_RS07285 (WP_038661319.1, 253 aa), MC45_RS07305 (WP_038661329.1, 249 aa), MC45_RS08685 (WP_038661914.1, 249 aa), MC45_RS10885 (WP_038662935.1, 262 aa), MC45_RS11040 (WP_038663013.1, 231 aa), MC45_RS12035 (WP_038663475.1, 300 aa), MC45_RS12315 (WP_038663604.1, 266 aa), MC45_RS13150 (WP_038663944.1, 246 aa), MC45_RS13900 (WP_038664319.1, 240 aa), MC45_RS15025 (WP_038664844.1, 244 aa), MC45_RS15700 (WP_038665154.1, 243 aa), MC45_RS16880 (WP_038665663.1, 329 aa), MC45_RS17375 (WP_038665883.1, 253 aa)
  a (3R)-hydroxyacyl-[ACP] + NADP(+) = a 3-oxoacyl-[ACP] + NADPH + H(+)
- FabA, 3-hydroxymyristoyl/3-hydroxydecanoyl-[acyl carrier protein] dehydratase (COG0764; EC 4.2.1.59): MC45_RS04125 (WP_038659868.1, 149 aa)
  a (3R)-hydroxyacyl-[ACP] = a (2E)-enoyl-[ACP] + H2O
- FabI, Enoyl-[acyl-carrier-protein] reductase (COG0623; EC 1.3.1.9): MC45_RS10395 (WP_081974412.1, 267 aa)
  a 2,3-saturated acyl-[ACP] + NAD(+) = a (2E)-enoyl-[ACP] + NADH + H(+)
- FabB, 3-oxoacyl-[acyl-carrier-protein] synthase (COG0304; EC 2.3.1.41): MC45_RS04345 (WP_038659984.1, 418 aa)
  a fatty acyl-[ACP] + malonyl-[ACP] + H(+) = a 3-oxoacyl-[ACP] + holo-[ACP] + CO2
- PaaJ, Acetyl-CoA acetyltransferase (COG0183; EC 2.3.1.9): MC45_RS00695 (WP_038658347.1, 378 aa), MC45_RS06870 (WP_038661149.1, 392 aa), MC45_RS06975 (WP_038661195.1, 395 aa), MC45_RS10325 (WP_038662678.1, 390 aa), MC45_RS16580 (WP_038665546.1, 383 aa), MC45_RS16675 (WP_038665581.1, 401 aa)
  2 acetyl-CoA = acetoacetyl-CoA + CoA
- FadB, 3-hydroxyacyl-CoA dehydrogenase (COG1250; EC 1.1.1.35): MC45_RS00690 (WP_038658344.1, 772 aa), MC45_RS05165 (WP_038660386.1, 670 aa), MC45_RS13985 (WP_038667465.1, 289 aa)
  a (3S)-3-hydroxyacyl-CoA + NAD(+) = a 3-oxoacyl-CoA + NADH + H(+)
- CaiD, Enoyl-CoA hydratase/carnithine racemase (COG1024; EC 4.2.1.17;EC 4.2.1.149): MC45_RS00690 (WP_038658344.1, 772 aa), MC45_RS05165 (WP_038660386.1, 670 aa), MC45_RS08915 (WP_081974544.1, 308 aa), MC45_RS09775 (WP_038662422.1, 258 aa), MC45_RS09780 (WP_038662426.1, 347 aa), MC45_RS11125 (WP_038663055.1, 260 aa), MC45_RS11260 (WP_038663105.1, 259 aa)
  (1) a 4-saturated-(3S)-3-hydroxyacyl-CoA = a (3E)-enoyl-CoA + H2O. (2) a (3S)-3-hydroxyacyl-CoA = a (2E)-enoyl-CoA + H2O; (R)-carnitinyl-CoA = crotonobetainyl-CoA + H2O
- CaiA, Acyl-CoA dehydrogenase (COG1960; EC 1.3.99.-): MC45_RS02480 (WP_038659094.1, 600 aa), MC45_RS04085 (WP_038659848.1, 394 aa), MC45_RS05170 (WP_038660389.1, 396 aa), MC45_RS05175 (WP_038660392.1, 374 aa), MC45_RS05205 (WP_038660407.1, 420 aa), MC45_RS05310 (WP_038660459.1, 389 aa), MC45_RS10880 (WP_038662932.1, 381 aa), MC45_RS12865 (WP_179944539.1, 387 aa), MC45_RS13215 (WP_038663978.1, 572 aa), MC45_RS16525 (WP_038665525.1, 406 aa), MC45_RS16610 (WP_245640757.1, 442 aa)
- AcpP, Acyl carrier protein (COG0236): MC45_RS04350 (WP_019515010.1, 78 aa), MC45_RS07605 (WP_038666809.1, 82 aa)
